L-valine biosynthesis in Halapricum salinum

Class: Amino-acid biosynthesis. Proteins placed by automatic annotation (unreviewed entries).

Sub-pathway: L-valine from pyruvate
Step 1 of 4: acetolactate synthase (EC 2.2.1.6). Genes: ilvB (DV733_11745, A0A4D6HD01)
  2 pyruvate + H(+) = (2S)-2-acetolactate + CO2 [RHEA:25249]
Step 2 of 4: ketol-acid reductoisomerase (NADP(+)) (EC 1.1.1.86); ketol-acid reductoisomerase [NAD(P)(+)] (EC 1.1.1.383); ketol-acid reductoisomerase (NAD(+)) (EC 1.1.1.382). Genes: ilvC (DV733_11735, A0A4D6HFM9)
  (2R)-2,3-dihydroxy-3-methylbutanoate + NADP(+) = (2S)-2-acetolactate + NADPH + H(+) [RHEA:22068]
  (2R,3R)-2,3-dihydroxy-3-methylpentanoate + NADP(+) = (S)-2-ethyl-2-hydroxy-3-oxobutanoate + NADPH + H(+) [RHEA:13493]
  (2R)-2,3-dihydroxy-3-methylbutanoate + NAD(+) = (2S)-2-acetolactate + NADH + H(+) [RHEA:30627]
Step 3 of 4: dihydroxy-acid dehydratase (EC 4.2.1.9). Genes: ilvD (DV733_13555, A0A4D6HF64)
  (2R)-2,3-dihydroxy-3-methylbutanoate = 3-methyl-2-oxobutanoate + H2O [RHEA:24809]
  (2R,3R)-2,3-dihydroxy-3-methylpentanoate = (S)-3-methyl-2-oxopentanoate + H2O [RHEA:27694]
Step 4 of 4: branched-chain-amino-acid transaminase (EC 2.6.1.42). Genes: ilvE (DV733_03115, A0A4D6HHY6)
  L-leucine + 2-oxoglutarate = 4-methyl-2-oxopentanoate + L-glutamate [RHEA:18321]
  L-valine + 2-oxoglutarate = 3-methyl-2-oxobutanoate + L-glutamate [RHEA:24813]
  L-isoleucine + 2-oxoglutarate = (S)-3-methyl-2-oxopentanoate + L-glutamate [RHEA:24801]

Not placed at a step:
Other members. Genes: DV733_11740 (A0A4D6HIU4)
